MapMan bin: Carbohydrate metabolism > starch metabolism > degradation > maltose metabolism > cytosolic alpha-glucan phosphorylase
Species: Brassica napus
Database: MapMan bin assignment (PLAZA 5.0)
Identifier: 3.2.3.5.2
Parent bin: Carbohydrate metabolism > starch metabolism > degradation > maltose metabolism

Genes assigned to this bin (2):
- A06p20580
- C03p71160
